A KEGG organism pathway
Organism: Aurantimonas sp. HBX-1 (Prokaryotes > Bacteria > Alphaproteobacteria > Aurantimonas)
Projected from a reference pathway through KEGG orthologs, so not all of it need apply to this organism.
Only part of this genome's gene assignments is listed here.

Reaction sequence 1:
(1) Propanoyl-CoA => (S)-Methylmalonyl-CoA. ATP + Propanoyl-CoA + HCO3- <=> ADP + Orthophosphate + (S)-Methylmalonyl-CoA (R01859, EC 6.4.1.3). Catalysed by propionyl-CoA carboxylase alpha subunit: LXB15_09320.
(2) (S)-Methylmalonyl-CoA <=> (R)-Methylmalonyl-CoA. (R)-Methylmalonyl-CoA <=> (S)-Methylmalonyl-CoA (R02765, EC 5.1.99.1). Catalysed by methylmalonyl-CoA/ethylmalonyl-CoA epimerase: mce (LXB15_08340).
(3) (R)-Methylmalonyl-CoA <=> Succinyl-CoA (R00833, EC 5.4.99.2). Catalysed by methylmalonyl-CoA mutase: LXB15_03915.

Further reactions:
- Propenoyl-CoA <=> 3-Hydroxypropionyl-CoA. 3-Hydroxypropionyl-CoA <=> Propenoyl-CoA + H2O (R03045, EC 4.2.1.17). Catalysed by enoyl-CoA hydratase: LXB15_05520; 3-hydroxyacyl-CoA dehydrogenase / enoyl-CoA hydratase / 3-hydroxybutyryl-CoA epimerase: LXB15_15840.
- 3-Oxopropanoate => Acetyl-CoA. 3-Oxopropanoate + CoA + NAD+ <=> Acetyl-CoA + CO2 + NADH + H+ (R00705, EC 1.2.1.18, 1.2.1.27). Catalysed by malonate-semialdehyde dehydrogenase (acetylating) / methylmalonate-semialdehyde dehydrogenase: LXB15_17545.
- 3-Oxopropanoate => Acetyl-CoA. 3-Oxopropanoate + CoA + NADP+ <=> Acetyl-CoA + CO2 + NADPH + H+ (R00706, EC 1.2.1.18). Catalysed by malonate-semialdehyde dehydrogenase (acetylating) / methylmalonate-semialdehyde dehydrogenase: LXB15_17545.
- (Z)-But-2-ene-1,2,3-tricarboxylate <=> (2S,3R)-3-Hydroxybutane-1,2,3-tricarboxylate. (2S,3R)-3-Hydroxybutane-1,2,3-tricarboxylate <=> (Z)-But-2-ene-1,2,3-tricarboxylate + H2O (R04425, EC 4.2.1.99). Catalysed by aconitate hydratase A / 2-methylisocitrate dehydratase: acnA (LXB15_20355).
- (2S,3R)-3-Hydroxybutane-1,2,3-tricarboxylate <=> Succinate. (2S,3R)-3-Hydroxybutane-1,2,3-tricarboxylate <=> Pyruvate + Succinate (R00409, EC 4.1.3.30). Catalysed by isocitrate/methylisocitrate lyase: aceA (LXB15_16610).
- Enzyme N6-(S-propyldihydrolipoyl)lysine => Enzyme N6-(dihydrolipoyl)lysine + Propanoyl-CoA. Propanoyl-CoA + Enzyme N6-(dihydrolipoyl)lysine <=> CoA + Enzyme N6-(S-propyldihydrolipoyl)lysine (R10998, EC 2.3.1.168). Catalysed by 2-oxoisovalerate dehydrogenase E2 component (dihydrolipoyl transacylase): LXB15_17960.
- Enzyme N6-(dihydrolipoyl)lysine => Enzyme N6-(lipoyl)lysine. Enzyme N6-(dihydrolipoyl)lysine + NAD+ <=> Enzyme N6-(lipoyl)lysine + NADH + H+ (R07618, EC 1.8.1.4). Catalysed by dihydrolipoyl dehydrogenase: lpdA (LXB15_09015), lpdA (LXB15_17955), lpdA (LXB15_19705).
- Propanoate <=> Propanoyl phosphate. ATP + Propanoate <=> ADP + Propanoyl phosphate (R01353, EC 2.7.2.1). Catalysed by acetate kinase: LXB15_05645.
- Acetyl-CoA => Malonyl-CoA. ATP + Acetyl-CoA + HCO3- <=> ADP + Orthophosphate + Malonyl-CoA (R00742, EC 6.4.1.2). Catalysed by acetyl-CoA carboxylase, biotin carboxylase subunit: accC (LXB15_08530); acetyl-CoA carboxylase carboxyl transferase subunit beta: accD (LXB15_18625); acetyl-CoA carboxylase biotin carboxyl carrier protein: accB (LXB15_08535).
- (S)-Methylmalonate semialdehyde => Propanoyl-CoA. (S)-Methylmalonate semialdehyde + CoA + NAD+ <=> Propanoyl-CoA + CO2 + NADH + H+ (R00935, EC 1.2.1.27). Catalysed by malonate-semialdehyde dehydrogenase (acetylating) / methylmalonate-semialdehyde dehydrogenase: LXB15_17545.
- Succinate <=> Succinyl-CoA. ATP + Succinate + CoA <=> ADP + Orthophosphate + Succinyl-CoA (R00405, EC 6.2.1.5). Catalysed by succinyl-CoA synthetase alpha subunit: sucD (LXB15_19680); succinyl-CoA synthetase beta subunit: sucC (LXB15_19675).

Name of this pathway: Propanoate metabolism - Aurantimonas sp. HBX-1
KEGG pathway aub00640
Class: Metabolism > Carbohydrate metabolism
